Organism: Rattus norvegicus (translated from human by orthology)

Regulation collected from pathway and interaction resources:
Csnk2a1 (Casein kinase II subunit alpha) acts on [this gene product] [PhosphoSite, REACH, Sparser; PMID 24163442, 25074979, 34359939, 27746184]
Akt1 (RAC-alpha serine/threonine-protein kinase) inhibits [this gene product] [PhosphoSite, REACH, RLIMS-P, SIGNOR, Sparser, iPTMnet; PMID 25074979, 33325563]
A0A8I6G5V3 inhibits [this gene product] [SIGNOR; PMID 25074979]
Mapk8 acts on [this gene product] [PhosphoSite; PMID 27568560]
A6K6Z2 induces transcription of [this gene product] [ExTRI, TRRUST, DoRothEA confidence D; PMID 20816089]
Fos (Protein c-Fos) induces transcription of [this gene product] [ExTRI, NTNU.Curated, PAZAR, DoRothEA confidence D; PMID 23041974]
Binding partners, no direction known: Chd3 [HPRD, Lit-BM-17, SPIKE; PMID 16169070, 21900206]; Elf5 [HINT, HPRD, SPIKE; PMID 33742100, 16189514, 16713569]; Stub1 [HINT, Lit-BM-17; PMID 24043303, 25036637]; Vim [HPRD, Lit-BM-17, SPIKE; PMID 16169070, 21900206]

Target: Sirt6
Identifier: A6K863